One subsystem of EMBL GEMs Mesonia mobilis DSM 19841, a genome-scale metabolic model of Mesonia mobilis DSM 19841: 10 reactions and 6 genes.
The model file names no subsystems; reactions are grouped by the subsystem or pathway that their identifiers have in BiGG, VMH, KEGG or MetaCyc, so a group may be only a fragment of its pathway.

1. Dihydroxy acid dehydratase  2 3 dihydroxy 3 methylpentanoate
   (R)-2,3-Dihydroxy-3-methylpentanoate => H2O + R 2 Oxo 3 methylpentanoate  (cytosol)

2. Isoleucine dehydrogenase, EC 1.4.1.20, 1.4.1.9
   H2O + L-Isoleucine + NAD+ <=> H+ + NADH + Ammonium + R 2 Oxo 3 methylpentanoate  (cytosol)
   Genes: IE046_RS06925

3. Imidazole glycerol 3 phosphate synthase, EC 2.4.2.-, 4.1.3.-, 4.3.2.
   L-Glutamine + 5-[(5-phospho-1-deoxyribulos-1-ylamino)methylideneamino]-1-(5-phosphoribosyl)imidazole-4-carboxamide => 5-Amino-1-(5-Phospho-D-ribosyl)imidazole-4-carboxamide + D-erythro-1-(Imidazol-4-yl)glycerol 3-phosphate + L-Glutamate + 2 H+  (cytosol)
   Genes: hisF

4. Imidazolonepropionase, EC 3.5.2, 3.5.2.7
   H2O + 4-Imidazolone-5-propanoate => N-Formimidoyl-L-glutamate  (cytosol)
   Genes: hutI

5. Methylmalonate semialdehyde dehydrogenase  acylating
   CoA + NAD+ + S Methylmalonate semialdehyde => CO2 + NADH + Propanoyl-CoA  (cytosol)

6. Phosphoribosyl AMP cyclohydrolase, EC 3.5.4.19
   H+ + H2O + 1-(5-Phosphoribosyl)-AMP => 1-(5-Phosphoribosyl)-5-[(5-phosphoribosylamino)methylideneamino]imidazole-4-carboxamide  (cytosol)
   Genes: hisIE

7. O succinylhomoserine lyase  methanethiol, EC 4.2.99.9
   O-Succinyl-L-homoserine + Methanethiol => H+ + L-Methionine + Succinate  (cytosol)

8. L methionine S oxide reductase  H2O2
   Hydrogen peroxide + L-Methionine => H2O + L Methionine S oxide  (cytosol)
   Genes: msrA

9. L methionine S oxide reductase  trdrd, EC 1.8.4.13, 1.8.4.14
   Reduced thioredoxin + L Methionine S oxide => H2O + L-Methionine + Oxidized thioredoxin  (cytosol)
   Genes: msrA

10. Tryptophanase  L cysteine, EC 4.4.1.1, 4.4.1.28, 4.4.1.8
   L-Cysteine + H2O => H+ + Hydrogen sulfide + Ammonium + Pyruvate  (cytosol)
   Genes: IE046_RS11960

Subsystem: Amino acids and related molecules